Pathway: Glycerophospholipid metabolism - Dyadobacter fanqingshengii
KEGG pathway dfq00564
Organism: Dyadobacter fanqingshengii (Prokaryotes > Bacteria > Bacteroidota > Dyadobacter)
Projected from a reference pathway through KEGG orthologs, so not all of it need apply to this organism.
Class: Metabolism > Lipid metabolism

## Phosphatidylethanolamine (PE) biosynthesis, PA => PS => PE (module M00093, complete in this genome)
1) Phosphatidate => CDP-diacylglycerol. CTP + Phosphatidate <=> Diphosphate + CDP-diacylglycerol (R01799, EC 2.7.7.41). Catalysed by phosphatidate cytidylyltransferase: NFI81_23580.
2) CDP-diacylglycerol => Phosphatidylserine. CDP-diacylglycerol + L-Serine <=> CMP + Phosphatidylserine (R01800, EC 2.7.8.8). Catalysed by CDP-diacylglycerol---serine O-phosphatidyltransferase: pssA (NFI81_13080).
3) Phosphatidylserine => Phosphatidylethanolamine. Phosphatidylserine <=> Phosphatidylethanolamine + CO2 (R02055, EC 4.1.1.65). Catalysed by phosphatidylserine decarboxylase: NFI81_20590.

## Further reactions
  1,2-Diacyl-sn-glycerol => Phosphatidate. ATP + 1,2-Diacyl-sn-glycerol <=> ADP + Phosphatidate (R02240, EC 2.7.1.107). Catalysed by diacylglycerol kinase (ATP): NFI81_13900.
  Phosphatidylcholine => Choline phosphate + 1,2-Diacyl-sn-glycerol. Phosphatidylcholine + H2O <=> 1,2-Diacyl-sn-glycerol + Choline phosphate (R01312, EC 3.1.4.3). Catalysed by phospholipase C: NFI81_03920, NFI81_07595, NFI81_21945.
  sn-Glycero-3-phosphocholine => sn-Glycerol 3-phosphate + Choline. sn-Glycero-3-phosphocholine + H2O <=> Choline + sn-Glycerol 3-phosphate (R01030, EC 3.1.4.46). Catalysed by glycerophosphoryl diester phosphodiesterase: NFI81_19100, NFI81_25150.
  sn-Glycerol 3-phosphate <=> Glycerone phosphate. sn-Glycerol 3-phosphate + NAD+ <=> Glycerone phosphate + NADH + H+ (R00842, EC 1.1.1.94). Catalysed by glycerol-3-phosphate dehydrogenase (NAD(P)+): NFI81_24180.
  1-Acyl-sn-glycerol 3-phosphate => Phosphatidate. Phosphatidate + CoA <=> 1-Acyl-sn-glycerol 3-phosphate + Acyl-CoA (R02241, EC 2.3.1.51). Catalysed by 1-acyl-sn-glycerol-3-phosphate acyltransferase: NFI81_10855.
  sn-Glycerol 3-phosphate <=> Glycerone phosphate. sn-Glycerol 3-phosphate + NADP+ <=> Glycerone phosphate + NADPH + H+ (R00844, EC 1.1.1.94). Catalysed by glycerol-3-phosphate dehydrogenase (NAD(P)+): NFI81_24180.
  sn-Glycerol 3-phosphate <=> Glycerone phosphate. sn-Glycerol 3-phosphate + FAD <=> Glycerone phosphate + FADH2 (R00848, EC 1.1.5.3). Catalysed by glycerol-3-phosphate dehydrogenase: NFI81_02390.
  sn-Glycerol 3-phosphate => 1-Acyl-sn-glycerol 3-phosphate. Acyl phosphate + sn-Glycerol 3-phosphate <=> 1-Acyl-sn-glycerol 3-phosphate + Orthophosphate (R12241, EC 2.3.1.275). Catalysed by acyl phosphate:glycerol-3-phosphate acyltransferase: plsY (NFI81_19960).
  Phosphatidylethanolamine => Ethanolamine phosphate + 1,2-Diacyl-sn-glycerol. Phosphatidylethanolamine + H2O <=> 1,2-Diacyl-sn-glycerol + Ethanolamine phosphate (R02052, EC 3.1.4.3). Catalysed by phospholipase C: NFI81_03920, NFI81_07595, NFI81_21945.
  sn-Glycero-3-phosphoethanolamine => Ethanolamine + sn-Glycerol 3-phosphate. sn-Glycero-3-phosphoethanolamine + H2O <=> Ethanolamine + sn-Glycerol 3-phosphate (R01470, EC 3.1.4.46). Catalysed by glycerophosphoryl diester phosphodiesterase: NFI81_19100, NFI81_25150.
  Phosphatidylglycerol => 1,2-Diacyl-sn-glycerol + 1,2-Diacyl-sn-glycerol. Phosphatidylglycerol + H2O <=> 1,2-Diacyl-sn-glycerol + sn-Glycerol 3-phosphate (R02027, EC 3.1.4.3). Catalysed by phospholipase C: NFI81_03920, NFI81_07595, NFI81_21945.

## Compounds on the reference map, across all species
Acyl-CoA; L-Serine; Acetaldehyde; sn-Glycerol 3-phosphate; Glycerone phosphate; Choline; Phosphatidylcholine; Ethanolamine; CDP-diacylglycerol; CDP-choline; Phosphatidylglycerol; Ethanolamine phosphate; Phosphatidylethanolamine; Phosphatidate; CDP-glycerol; CDP-ethanolamine; Choline phosphate; sn-Glycerol 1-phosphate; 1,2-Diacyl-sn-glycerol; sn-Glycero-3-phosphocholine; 1-Acyl-sn-glycerol 3-phosphate; 1-Phosphatidyl-D-myo-inositol; N-Methylethanolamine phosphate; sn-Glycero-3-phosphoethanolamine; Phosphatidyl-N-methylethanolamine; Acetylcholine; Phosphatidylserine; Acylglycerone phosphate; 1-Acylglycerophosphoinositol; L-Serine-phosphoethanolamine; Phosphatidylglycerophosphate; 2-Acyl-sn-glycerol 3-phosphate; 1-Acyl-sn-glycero-3-phosphocholine; 2-Acyl-sn-glycero-3-phosphocholine; Phosphatidyl-N-dimethylethanolamine; 1-Acyl-sn-glycero-3-phosphoethanolamine; 3-(O-Geranylgeranyl)-sn-glycerol 1-phosphate; 2,3-Bis-(O-geranylgeranyl)-sn-glycerol 1-phosphate; 2-Acyl-sn-glycero-3-phosphoethanolamine; 2-Acyl-sn-glycero-3-phosphoserine; Aminoacyl-phosphatidylglycerol; Cardiolipin; Triethanolamine; Diethanolamine; Phosphodimethylethanolamine; CDP-2,3-bis-(O-geranylgeranyl)-sn-glycerol; 1-Acyl-sn-glycero-3-phosphoserine; 1-Acyl-sn-glycero-3-phosphoglycerol; Monolysocardiolipin; Diacylglycerylhomoserine; Diacylglyceryl-N,N,N-trimethylhomoserine; 2,3-Bis-(O-geranylgeranyl)-sn-glycero-1-phospho-L-serine; 2,3-Bis-(O-phytanyl)-sn-glycerol 1-phosphate; Heptaprenylglyceryl phosphate; Heptaprenylglycerol; Diacetylheptaprenylglycerol

## Modules complete in this genome
  Phosphatidylethanolamine (PE) biosynthesis, PA => PS => PE (M00093)

## Related pathways
  Glycolysis / Gluconeogenesis; Glycine, serine and threonine metabolism; Glycerolipid metabolism; Inositol phosphate metabolism; Pyruvate metabolism
